Pathway: Starch and sucrose metabolism - Kocuria rhizophila
KEGG pathway krh00500
Organism: Kocuria rhizophila (Prokaryotes > Bacteria > Actinomycetota > Kocuria)
Genes are placed on KEGG's reference pathway by orthology. The organism may not use every step.
Class: Metabolism > Carbohydrate metabolism

Glycogen degradation, glycogen => glucose-6P (module M00855, complete in this genome):
(1) Starch => D-Glucose 1-phosphate. Starch + Orthophosphate <=> Amylose + D-Glucose 1-phosphate (R02111, EC 2.4.1.1). Catalysed by glycogen phosphorylase: glgP (KRH_18660); 4-alpha-glucanotransferase: malQ (KRH_03590); glycogen debranching enzyme: KRH_18670.
(2) D-Glucose 1-phosphate <=> D-Glucose 6-phosphate (R08639, EC 5.4.2.2). Catalysed by phosphoglucomutase: pgm (KRH_19520).

Trehalose biosynthesis, D-glucose-1P => trehalose (module M00565, partly present):
(1) D-Glucose 1-phosphate => ADP-glucose. ATP + D-Glucose 1-phosphate <=> Diphosphate + ADP-glucose (R00948, EC 2.7.7.27). Catalysed by glucose-1-phosphate adenylyltransferase: glgC (KRH_09330), glgC (KRH_12720).
(2) ADP-glucose => Amylose. Reaction R02421. No gene is listed for this step.
(3) Amylose <=> Starch (R02110, EC 2.4.1.18). Catalysed by 1,4-alpha-glucan branching enzyme: glgB (KRH_18630).
(4) Starch => Maltodextrin. Starch + n H2O <=> (n+1) Maltodextrin (R11261, EC 3.2.1.68). Catalysed by isoamylase: glgX (KRH_06550).
(5) Maltodextrin <=> 1-alpha-D-[(1->4)-alpha-D-Glucosyl](n-1)-alpha-D-glucopyranoside (R01824, EC 5.4.99.15). Catalysed by (1->4)-alpha-D-glucan 1-alpha-D-glucosylmutase: treY (KRH_06560).
(6) 1-alpha-D-[(1->4)-alpha-D-Glucosyl](n-1)-alpha-D-glucopyranoside => alpha,alpha-Trehalose. 1-alpha-D-[(1->4)-alpha-D-Glucosyl](n-1)-alpha-D-glucopyranoside + H2O <=> alpha,alpha-Trehalose + Maltodextrin (R11256, EC 3.2.1.141). Catalysed by maltooligosyltrehalose trehalohydrolase: treZ (KRH_06570).

Further reactions:
  D-Glucose 1-phosphate => UDP-glucose. UTP + D-Glucose 1-phosphate <=> Diphosphate + UDP-glucose (R00289, EC 2.7.7.9). Catalysed by UTP--glucose-1-phosphate uridylyltransferase: galU (KRH_06880).
  D-Glucose 6-phosphate <=> D-Fructose 6-phosphate (R00771, EC 5.3.1.9). Catalysed by glucose-6-phosphate isomerase: pgi (KRH_12170).
  UDP-glucose + D-Glucose 6-phosphate => alpha,alpha'-Trehalose 6-phosphate. UDP-glucose + alpha-D-Glucose 6-phosphate <=> UDP + alpha,alpha'-Trehalose 6-phosphate (R02737, EC 2.4.1.15). Catalysed by trehalose 6-phosphate synthase: otsA (KRH_18540).
  alpha,alpha'-Trehalose 6-phosphate => alpha,alpha-Trehalose. alpha,alpha'-Trehalose 6-phosphate + H2O <=> alpha,alpha-Trehalose + Orthophosphate (R02778, EC 3.1.3.12). Catalysed by trehalose 6-phosphate phosphatase: otsB (KRH_18550).
  D-Glucose 1-phosphate + ADP-glucose => alpha-Maltose 1-phosphate. ADP-glucose + D-Glucose 1-phosphate <=> ADP + alpha-Maltose 1-phosphate (R11530, EC 2.4.1.342). Catalysed by alpha-maltose-1-phosphate synthase: KRH_12730.
  alpha-Maltose 1-phosphate => Amylose. alpha-Maltose 1-phosphate + Amylose(n) <=> Orthophosphate + Amylose(n+2) (R09994, EC 2.4.99.16). Catalysed by starch synthase (maltosyl-transferring): glgE (KRH_18650).
  Starch <=> Dextrin + Maltose (R02112, EC 3.2.1.1). Catalysed by maltose alpha-D-glucosyltransferase / alpha-amylase: treS (KRH_18640).
  Maltose => D-Glucose. Maltose + H2O <=> 2 D-Glucose (R00028, EC 3.2.1.20). Catalysed by alpha-glucosidase: aglA (KRH_01610).
  Maltose <=> alpha,alpha-Trehalose (R01557, EC 5.4.99.16). Catalysed by maltose alpha-D-glucosyltransferase / alpha-amylase: treS.
  Maltose => D-Glucose + Amylose. Amylose + n D-Glucose <=> n Maltose (R05196, EC 2.4.1.25). Catalysed by 4-alpha-glucanotransferase: malQ.
  Maltodextrin => Maltose. Maltodextrin + H2O <=> Maltose (R11262, EC 3.2.1.1). Catalysed by maltose alpha-D-glucosyltransferase / alpha-amylase: treS.
  Sucrose => D-Glucose + D-Fructose. Sucrose + H2O <=> D-Fructose + D-Glucose (R00801, EC 3.2.1.20). Catalysed by alpha-glucosidase: aglA.
  D-Fructose => D-Fructose 6-phosphate. ATP + D-Fructose <=> ADP + D-Fructose 6-phosphate (R00760, EC 2.7.1.4). Catalysed by fructokinase: KRH_19710.

Modules complete in this genome:
  Glycogen degradation, glycogen => glucose-6P (M00855)
